S-adenosyl-L-methionine biosynthesis in Thermococcus eurythermalis

Class: Amino-acid biosynthesis. Proteins placed by automatic annotation (unreviewed entries).

Sub-pathway: S-adenosyl-L-methionine from L-methionine
Step 1 of 1: methionine adenosyltransferase (EC 2.5.1.6). Genes: mat (TEU_09905, A0A097QVW5)
  L-methionine + ATP + H2O = S-adenosyl-L-methionine + phosphate + diphosphate [RHEA:21080]
